Organism: Thermosediminibacter litoriperuensis. Proteins placed by automatic annotation (unreviewed entries).

Sub-pathway: L-threonine from L-aspartate
Step 1 of 5: aspartate kinase (EC 2.7.2.4). Genes: LZ11_01067 (A0A5S5AUK4)
  L-aspartate + ATP = 4-phospho-L-aspartate + ADP [RHEA:23776]
Step 2 of 5: aspartate-semialdehyde dehydrogenase (EC 1.2.1.11). Genes: asd (LZ11_01066, A0A5S5AWX8)
  L-aspartate 4-semialdehyde + phosphate + NADP(+) = 4-phospho-L-aspartate + NADPH + H(+) [RHEA:24284]
Step 3 of 5: homoserine dehydrogenase (EC 1.1.1.3). Genes: LZ11_01235 (A0A5S5ATA4)
  L-homoserine + NADP(+) = L-aspartate 4-semialdehyde + NADPH + H(+) [RHEA:15761]
Step 4 of 5: homoserine kinase (EC 2.7.1.39). Genes: thrB (LZ11_01233, A0A5S5AS98)
  L-homoserine + ATP = O-phospho-L-homoserine + ADP + H(+) [RHEA:13985]
Step 5 of 5: threonine synthase (EC 4.2.3.1). Genes: LZ11_01234 (A0A5S5AS95)
  O-phospho-L-homoserine + H2O = L-threonine + phosphate [RHEA:10840]

Pathway: L-threonine biosynthesis (amino-acid biosynthesis) in Thermosediminibacter litoriperuensis.
